# beta-Alanine metabolism - Wielerella bovis
KEGG pathway wbo00410
Organism: Wielerella bovis (Prokaryotes > Bacteria > Betaproteobacteria > Wielerella)
Genes are placed on KEGG's reference pathway by orthology. The organism may not use every step.
Class: Metabolism > Metabolism of other amino acids

[Reactions]
- beta-Alanine => Pantothenate. ATP + (R)-Pantoate + beta-Alanine <=> AMP + Diphosphate + Pantothenate (R02473, EC 6.3.2.1). Catalysed by pantoate--beta-alanine ligase: panC (MIS45_05895).
- 3-Aminopropanal => beta-Alanine. 3-Aminopropanal + NAD+ + H2O <=> beta-Alanine + NADH + H+ (R00904, EC 1.2.1.3). Catalysed by aldehyde dehydrogenase (NAD+): MIS45_00690.
- Spermidine => 1,3-Diaminopropane + 4-Aminobutyraldehyde. Spermidine + Oxygen + H2O <=> 1,3-Diaminopropane + 4-Aminobutyraldehyde + Hydrogen peroxide (R01914, EC 1.5.99.6). Catalysed by spermidine dehydrogenase: MIS45_06955.
- 4-Aminobutyraldehyde => 4-Aminobutanoate. 4-Aminobutyraldehyde + NAD+ + H2O <=> 4-Aminobutanoate + NADH + H+ (R02549, EC 1.2.1.3). Catalysed by aldehyde dehydrogenase (NAD+): MIS45_00690.
